MapMan bin: Solute transport > carrier-mediated transport > DMT superfamily > glutathione transporter (CLT)
Species: Ananas comosus
Database: MapMan bin assignment (PLAZA 5.0)
Identifier: 24.2.1.3
Parent bin: Solute transport > carrier-mediated transport > DMT superfamily

Genes assigned to this bin (3):
- Aco003780
- Aco014530
- LOC109709642 (protein CLT1, chloroplastic)
